Sulfate assimilation in Serpula lacrymans var. lacrymans S7.3

Class: Sulfur metabolism. Proteins placed by automatic annotation (unreviewed entries).

Member: sulfate adenylyltransferase (EC 2.7.7.4); adenylyl-sulfate kinase (EC 2.7.1.25). Genes: MET3 (SERLA73DRAFT_179766, F8PUC9)
  sulfate + ATP + H(+) = adenosine 5'-phosphosulfate + diphosphate [RHEA:18133]
  adenosine 5'-phosphosulfate + ATP = 3'-phosphoadenylyl sulfate + ADP + H(+) [RHEA:24152]
